# Secondary metabolism > phenolics > flavonoid biosynthesis > anthocyanidins > anthocyanidin reductase

Organism: Aquilegia oxysepala
Source: MapMan bin assignment (PLAZA 5.0)

Genes assigned to this bin (1):
- Aqoxy4G02139_Aqoxy4G02140

Identifier: 9.2.2.10.3
Parent bin: Secondary metabolism > phenolics > flavonoid biosynthesis > anthocyanidins
